Organism: Roseateles aquatilis. Proteins placed by automatic annotation (unreviewed entries).

Sub-pathway: GMP from XMP (L-Gln route)
Step 1 of 1: GMP synthase (glutamine-hydrolyzing) (EC 6.3.5.2). Genes: guaA (CDN99_10260, A0A246JGY5)
  XMP + L-glutamine + ATP + H2O = GMP + L-glutamate + AMP + diphosphate + 2 H(+) [RHEA:11680]

Pathway: GMP biosynthesis (purine metabolism) in Roseateles aquatilis.
